Organism: Aspergillus parasiticus. Proteins placed by automatic annotation (unreviewed entries).

Sub-pathway: 5-amino-1-(5-phospho-D-ribosyl)imidazole from N(2)-formyl-N(1)-(5-phospho-D-ribosyl)glycinamide
Step 1 of 2: phosphoribosylformylglycinamidine synthase (EC 6.3.5.3). Genes: BDV34DRAFT_126974 (A0A5N6DFC0)
  N(2)-formyl-N(1)-(5-phospho-beta-D-ribosyl)glycinamide + L-glutamine + ATP + H2O = 2-formamido-N(1)-(5-O-phospho-beta-D-ribosyl)acetamidine + L-glutamate + ADP + phosphate + H(+) [RHEA:17129]
Step 2 of 2: phosphoribosylformylglycinamidine cyclo-ligase (EC 6.3.3.1); phosphoribosylamine--glycine ligase (EC 6.3.4.13). Genes: BDV34DRAFT_203726 (A0A5N6D6N0)
  2-formamido-N(1)-(5-O-phospho-beta-D-ribosyl)acetamidine + ATP = 5-amino-1-(5-phospho-beta-D-ribosyl)imidazole + ADP + phosphate + H(+) [RHEA:23032]
  5-phospho-beta-D-ribosylamine + glycine + ATP = N(1)-(5-phospho-beta-D-ribosyl)glycinamide + ADP + phosphate + H(+) [RHEA:17453]

Sub-pathway: 5-amino-1-(5-phospho-D-ribosyl)imidazole-4-carboxylate from 5-amino-1-(5-phospho-D-ribosyl)imidazole (carboxylase route)
Step 1 of 1: phosphoribosylaminoimidazole carboxylase (EC 4.1.1.21). Genes: BDV34DRAFT_53520 (A0A5N6DTC7)
  5-amino-1-(5-phospho-D-ribosyl)imidazole-4-carboxylate + H(+) = 5-amino-1-(5-phospho-beta-D-ribosyl)imidazole + CO2 [RHEA:10792]

Sub-pathway: 5-amino-1-(5-phospho-D-ribosyl)imidazole-4-carboxamide from 5-amino-1-(5-phospho-D-ribosyl)imidazole-4-carboxylate
Step 2 of 2: adenylosuccinate lyase (EC 4.3.2.2). Genes: BDV34DRAFT_187669 (A0A5N6E0S1)
  N(6)-(1,2-dicarboxyethyl)-AMP = fumarate + AMP [RHEA:16853]
  (2S)-2-[5-amino-1-(5-phospho-beta-D-ribosyl)imidazole-4-carboxamido]succinate = 5-amino-1-(5-phospho-beta-D-ribosyl)imidazole-4-carboxamide + fumarate [RHEA:23920]

Sub-pathway: IMP from 5-formamido-1-(5-phospho-D-ribosyl)imidazole-4-carboxamide
Step 1 of 1: IMP cyclohydrolase (EC 3.5.4.10); phosphoribosylaminoimidazolecarboxamide formyltransferase (EC 2.1.2.3). Genes: BDV34DRAFT_137558 (A0A5N6DDC0)
  IMP + H2O = 5-formamido-1-(5-phospho-D-ribosyl)imidazole-4-carboxamide [RHEA:18445]
  (6R)-10-formyltetrahydrofolate + 5-amino-1-(5-phospho-beta-D-ribosyl)imidazole-4-carboxamide = 5-formamido-1-(5-phospho-D-ribosyl)imidazole-4-carboxamide + (6S)-5,6,7,8-tetrahydrofolate [RHEA:22192]

Sub-pathway: N(1)-(5-phospho-D-ribosyl)glycinamide from 5-phospho-alpha-D-ribose 1-diphosphate
Step 1 of 2: amidophosphoribosyltransferase (EC 2.4.2.14). Genes: BDV34DRAFT_221193 (A0A5N6DWZ2)
  5-phospho-beta-D-ribosylamine + L-glutamate + diphosphate = 5-phospho-alpha-D-ribose 1-diphosphate + L-glutamine + H2O [RHEA:14905]

Pathway: IMP biosynthesis via de novo pathway (purine metabolism) in Aspergillus parasiticus.
